GMP biosynthesis in Nocardioides cavernaquae

Class: Purine metabolism. Proteins placed by automatic annotation (unreviewed entries).

Sub-pathway: GMP from XMP (L-Gln route)
Step 1 of 1: GMP synthase (glutamine-hydrolyzing) (EC 6.3.5.2). Genes: guaA (D4739_09920, A0A3A5HFC2)
  XMP + L-glutamine + ATP + H2O = GMP + L-glutamate + AMP + diphosphate + 2 H(+) [RHEA:11680]
